A KEGG organism pathway
Organism: Gloeophyllum trabeum (Eukaryotes > Fungi > Basidiomycetes > Agaricomycetes)
Derived from the reference map by orthology, which does not show that the pathway is active here.

Reactions:
- D-erythro-3-Methylmalate <=> 2-Oxobutanoate. 2-Oxobutanoate + CO2 + NADH + H+ <=> D-erythro-3-Methylmalate + NAD+ (R00994, EC 1.1.1.85). Catalysed by 3-isopropylmalate dehydrogenase: GLOTRDRAFT_54850.
- Pyruvate => (S)-2-Acetolactate. (S)-2-Acetolactate + CO2 <=> 2 Pyruvate (R00226, EC 2.2.1.6). Catalysed by acetolactate synthase I/II/III large subunit: GLOTRDRAFT_98657; acetolactate synthase I/III small subunit: GLOTRDRAFT_58508.
- (3S)-Citramalyl-CoA <=> Pyruvate. (3S)-Citramalyl-CoA <=> Acetyl-CoA + Pyruvate (R00237, EC 4.1.3.25). Catalysed by (S)-citramalyl-CoA lyase: GLOTRDRAFT_77472.

This pathway is C5-Branched dibasic acid metabolism - Gloeophyllum trabeum.
KEGG pathway gtr00660
Class: Metabolism > Carbohydrate metabolism
